Pathway: Novobiocin biosynthesis - Pradoshia sp. D12
KEGG pathway prd00401
Organism: Pradoshia sp. D12 (Prokaryotes > Bacteria > Bacilli > Pradoshia)
Derived from the reference map by orthology, which does not show that the pathway is active here.
Class: Metabolism > Biosynthesis of other secondary metabolites

[Reactions]
- L-Tyrosine <=> 3-(4-Hydroxyphenyl)pyruvate. L-Tyrosine + 2-Oxoglutarate <=> 3-(4-Hydroxyphenyl)pyruvate + L-Glutamate (R00734, EC 2.6.1.1, 2.6.1.9). Catalysed by aspartate aminotransferase: F7984_11340; histidinol-phosphate aminotransferase: F7984_11470.
- Prephenate => 3-(4-Hydroxyphenyl)pyruvate. Prephenate + NAD+ <=> 3-(4-Hydroxyphenyl)pyruvate + CO2 + NADH + H+ (R01728, EC 1.3.1.12). Catalysed by prephenate dehydrogenase: F7984_11465.
